Pathway: Teichoic acid biosynthesis - Thauera humireducens Piv1
KEGG pathway thau00552
Organism: Thauera humireducens Piv1 (Prokaryotes > Bacteria > Betaproteobacteria > Thauera)
Projected from a reference pathway through KEGG orthologs, so not all of it need apply to this organism.
Class: Metabolism > Glycan biosynthesis and metabolism

## Reactions
* di-trans,poly-cis-Undecaprenyl diphosphate => di-trans,poly-cis-Undecaprenyl phosphate. di-trans,poly-cis-Undecaprenyl diphosphate + H2O <=> di-trans,poly-cis-Undecaprenyl phosphate + Orthophosphate (R05627, EC 3.6.1.27). Catalysed by undecaprenyl-diphosphatase: uppP (C4PIVTH_1794).
* UDP-D-glucose + 1,2-Diacyl-sn-glycerol => alpha-Glc-DAG. UDP-D-glucose + 1,2-Diacyl-sn-glycerol <=> UDP + alpha-Glc-DAG (R12902, EC 2.4.1.337). Catalysed by 1,2-diacylglycerol 3-alpha-glucosyltransferase: C4PIVTH_2824.
